Dimethylallyl diphosphate biosynthesis in Pseudonaja textilis

Class: Isoprenoid biosynthesis. Proteins placed by automatic annotation (unreviewed entries).

Sub-pathway: dimethylallyl diphosphate from isopentenyl diphosphate
Step 1 of 1: isopentenyl-diphosphate Delta-isomerase (EC 5.3.3.2). Genes: LOC113442492 (A0A670YEP9)
  isopentenyl diphosphate = dimethylallyl diphosphate [RHEA:23284]
